L-arginine degradation via ADI pathway in Ruegeria faecimaris

Class: Amino-acid degradation. Proteins placed by automatic annotation (unreviewed entries).

Sub-pathway: carbamoyl phosphate from L-arginine
Step 1 of 2: arginine deiminase (EC 3.5.3.6). Genes: arcA (SAMN06265380_103232, A0A521CTN5)
  L-arginine + H2O = L-citrulline + NH4(+) [RHEA:19597]
